Organism: Citrus sinensis
Source: SweetorangeCyc enzyme list, placed on PMN pathways by enzyme name (computationally predicted pathway/genome database)

Reactions in order:
1. D-myo-inositol (1,4,5)-trisphosphate + ATP => H+ + D-myo-inositol (1,4,5,6)-tetrakisphosphate + ADP (EC 2.7.1.151)
   enzyme: myo-inositol-1,4,5-trisphosphate 6-kinase, encoded by ORANGE1.1G022008M.G
2. D-myo-inositol (1,4,5,6)-tetrakisphosphate + ATP => H+ + D-myo-inositol 1,3,4,5,6-pentakisphosphate + ADP (EC 2.7.1.151)
   enzyme: myo-inositol (1,4,5,6)-tetrakisphosphate 3-phosphatase, encoded by ORANGE1.1G022008M.G
3. ATP + D-myo-inositol 1,3,4,5,6-pentakisphosphate => ADP + phytate + H+ (EC 2.7.1.158)
   enzyme: inositol-1,3,4,5,6-pentakisphosphate 2-kinase, encoded by ORANGE1.1G013484M.G
4. D-myo-inositol (1,4,5,6)-tetrakisphosphate + ATP => H+ + D-myo-inositol (1,2,4,5,6)-pentakisphosphate + ADP (EC 2.7.1)
   no enzyme is linked to this step in the database
   follows step 1

Genes (2): ORANGE1.1G022008M.G, ORANGE1.1G013484M.G

The pathway described above is: lipid-dependent phytate biosynthesis I (via Ins(1,4,5)P3)

Identifier: PWY-4541
Synonyms: lipid-dependent phytic acid biosynthesis I (via Ins(1,4,5)P3); lipid-dependent InsP6 biosynthesis I (via Ins(1,4,5)P3)
Pathway class: Cyclitol Degradation; Cyclitols Biosynthesis
Linked pathways: D-myo-inositol 1,3,4,5,6-pentakisphosphate -> lipid-dependent phytate biosynthesis II (via Ins(1,3,4)P3); D-myo-inositol (1,4,5)-trisphosphate -> phospholipases

Summary (from the reference record of this pathway):
General Information: Phytate (phytic acid) is the most abundant myo-inositol phosphate (hexakisphosphate) in plant cells. Phytate serves as a storage form of myo-inositol, phosphate and mineral nutrients for utilization during seed germination and seedling growth. It is deposited within single-membrane storage organelles referred to as protein bodies and is usually present as mixed complexes with minerals (K+, Mg2+, Ca2+, Fe2+, Zn2+) known as phytin [PMID 11590064, 8744268]. Up to 80% of the total seed phosphorus is stored in phytin [PMID 15700415]. Although phytate is found in large quantities in seeds, it is also present in other plant tissues and organs such as pollen, roots, tuber and turions (for review see [PMID 14568069]). The potential of phytate to form very stable complexes with mineral and proteins confers upon this molecule its notorious antinutritional properties. Humans and monogastric animals lack the hydrolytic phytases in their digestive tract. Therefore, the high concentrations of phytate in food grains and its ability to chelate mineral cations compromise mineral absorption. Undigested phytate in animal waste also contributes to eutrophication and environmental phosphorus pollution [PMID 11590064, 11906835]. Currently, little is known of the biosynthesis of phytate. There appears to be several routes of synthesis: a lipid-dependent route which uses Ins(1,4,5)P3 produced from phosphatidylinositol 4,5-biphosphate hydrolysis by phospholipase C (see phospholipases), and a lipid-independent route relying on the phosphorylation of myo-inositol or Ins(3)P. This Pathway in Plants: In this pathway, phytate is obtained from the successive phosphorylation of Ins(1,4,5)P3. This latter compound is released from PtdIns(4,5)P2 (phosphatidylinositol 4,5-biphosphate) by the action of a specific phospholipase C. The following phosphorylation steps are catalyzed by two enzymes: an Ins(1,4,5)P3 3-/5-/6-kinase, which in Arabidopsis thaliana is encoded by two genes, AtIPK2α andAtIPK2β; and an inositol polyphosphate 2-kinase, encoded by the Arabidopsis AtIPK1 gene. All of these proteins can catalyze the conversion of several inositol phosphates.
